Organism: Lactuca sativa
Source: LettuceCyc enzyme list, placed on PMN pathways by enzyme name (computationally predicted pathway/genome database)

Reaction steps:
1. an octanoyl-[acp] + a [lipoyl-carrier protein]-L-lysine => a [lipoyl-carrier protein] N6-octanoyl-L-lysine + a soluble [acyl-carrier protein] + H+ (EC 2.3.1.181)
   enzyme: octanoyl transferase, encoded by LSAT_1_V5_GN_4_122901, LSAT_1_V5_GN_6_49801
2. 2 S-adenosyl-L-methionine + a [lipoyl-carrier protein] N6-octanoyl-L-lysine + an [Fe-S] cluster scaffold protein carrying a [4Fe-4S]+2 cluster + 6 H+ + 2 reduced ferredoxin [iron-sulfur] cluster => a [lipoyl-carrier protein]-N6-[(R)-dihydrolipoyl]-L-lysine + 2 5'-deoxyadenosine + 2 L-methionine + an [Fe-S] cluster scaffold protein + 2 S2- + 4 Fe2+ + 2 oxidized ferredoxin [iron-sulfur] cluster (EC 2.8.1.8)
   enzyme: lipoyl synthase, encoded by LSAT_1_V5_GN_4_70261, LSAT_1_V5_GN_8_68401

Genes (4): LSAT_1_V5_GN_4_122901, LSAT_1_V5_GN_6_49801, LSAT_1_V5_GN_4_70261, LSAT_1_V5_GN_8_68401

Pathway name: lipoate biosynthesis and incorporation I

Identifier: PWY0-501
Pathway class: Lipoate Biosynthesis and Salvage
Linked pathways: an octanoyl-[acp] -> palmitate biosynthesis II (bacteria and plants); an octanoyl-[acp] -> palmitate biosynthesis II (bacteria and plants)
Evidence in the reference record: experimental

Summary (from the reference record of this pathway):
In Arabidopsis, elements of the pathway for lipoate biosynthesis appear to be present in both chloroplasts and mitochondria [PMID 12062419]. Lipoate synthase is found in both of these organelles [PMID 9808738, 12062419]. There is also evidence that octanoyl-ACP is produced in spinach [PMID 1988450] and pea [PMID 10671542].
